Organism: Solanum tuberosum
Source: MapMan bin assignment (PLAZA 5.0)

Genes assigned to this bin (6):
PGSC0003DMG400007032, PGSC0003DMG400021488, PGSC0003DMG400012465, LOC102606173, PGSC0003DMG400016438, PGSC0003DMG402027015

MapMan bin: Phytohormone action > signalling peptides > CRP (cysteine-rich-peptide) category > STIG1-peptide activity > STIG1/GRI-precursor polypeptide
Identifier: 11.10.2.2.1
Parent bin: Phytohormone action > signalling peptides > CRP (cysteine-rich-peptide) category > STIG1-peptide activity
